D-ribose degradation in Kribbella pratensis

Class: Carbohydrate metabolism. Proteins placed by automatic annotation (unreviewed entries).

Sub-pathway: D-ribose 5-phosphate from beta-D-ribopyranose
Step 2 of 2: ribokinase (EC 2.7.1.15). Genes: rbsK (EV653_3158, A0A4R8CP88)
  D-ribose + ATP = D-ribose 5-phosphate + ADP + H(+) [RHEA:13697]

Not placed at a step:
Member: deoxyribokinase (EC 2.7.1.229). Genes: deoK (EV653_6520, A0A4R8BXA8)
  2-deoxy-D-ribose + ATP = 2-deoxy-D-ribose 5-phosphate + ADP + H(+) [RHEA:30871]
